Iron-sulfur cluster biosynthesis in Candidatus Accumulibacter aalborgensis

Class: Cofactor biosynthesis. Proteins placed by automatic annotation (unreviewed entries).

Member: cysteine desulfurase (EC 2.8.1.7). Genes: iscS (ACCAA_10074, A0A1A8XEG0)
  (sulfur carrier)-H + L-cysteine = (sulfur carrier)-SH + L-alanine [RHEA:43892]
